Organism: Streptomyces griseorubiginosus. Proteins placed by automatic annotation (unreviewed entries).

Other members. Genes: AQJ54_38555 (A0A117NWF0)

Pathway: 1,4-dihydroxy-2-naphthoate biosynthesis (quinol/quinone metabolism) in Streptomyces griseorubiginosus.
